Organism: Oryza sativa ssp. japonica
Source: MapMan bin assignment (PLAZA 5.0)

Genes assigned to this bin (5):
LOC4331408, LOC4332579, LOC4336511, LOC4339973, LOC9267541

MapMan bin: Cell cycle organisation > organelle division > mitochondrion and peroxisome division > peroxisomal fission factor (PEX11)
Identifier: 13.6.2.5
Parent bin: Cell cycle organisation > organelle division > mitochondrion and peroxisome division
